Target: Aplp1
Organism: Mus musculus (translated from human by orthology)
Evidence: text mining, prediction, high-throughput screens or automatic expansion of pathway diagrams; not curated as such by hand
Identifier: Q03157
Protein name: Amyloid beta precursor like protein 1

Text-mined or predicted regulation:
1. Transcription factors without a cited paper, each regulates transcription of Aplp1: E2f1 [RegNetwork, TRED, DoRothEA confidence D]; Egr1, Ets1, Stat1, Tfap2c, Znf263 [PAZAR, DoRothEA confidence D]; Nrf1 [ReMap, DoRothEA confidence D]